Transport, Outer Membrane in Micromonospora yangpuensis DSM 45577
Subsystem of EMBL GEMs Micromonospora yangpuensis DSM 45577, a genome-scale metabolic model of Micromonospora yangpuensis DSM 45577. It holds 4 reactions and 1 gene.
The model file names no subsystems; reactions are grouped by the subsystem or pathway that their identifiers have in BiGG, VMH, KEGG or MetaCyc, so a group may be only a fragment of its pathway.

reaction | equation | compartment | EC | gene rule | PMID
Benzaldehyde transport via diffusion (Extra-organism to periplasm) | Benzaldehyde [periplasm] <=> Benzaldehyde [extracellular space] | several | - | - | -
4-hydroxyphenylacetate transport via diffusion (extracellular to periplasm) | 4-Hydroxyphenylacetate [extracellular space] <=> 4-Hydroxyphenylacetate [periplasm] | several | - | WP_091444638.1 | -
Protoheme transport irreversible out via diffusion (periplasm to extracellular) | Protoheme [periplasm] => Protoheme [extracellular space] | several | - | - | -
Salmochelin S4 Fe III transport via ton system extracellular | H+ [periplasm] + Salmochelin-S4-Fe-III [extracellular space] => H+ [cytosol] + Salmochelin-S4-Fe-III [periplasm] | several | - | - | -